A KEGG organism pathway
Organism: Staphylococcus saccharolyticus (Prokaryotes > Bacteria > Bacilli > Staphylococcus)
Derived from the reference map by orthology, which does not show that the pathway is active here.

Interactions and regulation (reference wiring, genes placed by orthology):
- Key: -> activation, -| inhibition, => induced expression, =| repressed expression, --- binding, -+- dissociation, ..> indirect effect, -/- lost interaction, ... state change.
- Orthophosphate is linked to the complex of I6I31_09010 [pstB] + pstA + pstC + I6I31_09025 [pstS] (relation type not given)
- Teichoic acid is linked to the complex of tagH/I6I31_11330 [tagH] + I6I31_05975 [tagG] (relation type not given)
- Hemine is linked to the complex of I6I31_01730 [hrtA] + I6I31_01735 [hrtB] (relation type not given)
- Spermidine/Putrescine is linked to the complex of I6I31_07720 [potA] + I6I31_07725 [potB] + I6I31_07730 [potC] + I6I31_07735 [potD] (relation type not given)
- Molybdate is linked to the complex of I6I31_01310 [modC] + modB + modA (relation type not given)
- L-Cystine is linked to the complex of I6I31_01980 [tcyC] + I6I31_01985 [tcyB] + I6I31_01990 [tcyA] (relation type not given)
- Bacitracin is linked to the complex of I6I31_04465 [bceA] + I6I31_04460 [bceB] (relation type not given)
- Betaine/Choline/L-Proline is linked to the complex of I6I31_02125 [opuA]/I6I31_03665 [opuA]/I6I31_06350 [opuA] + I6I31_02110 [opuBD] group (I6I31_02110 [opuBD], I6I31_02120 [opuBD], I6I31_03650 [opuBD], I6I31_03660 [opuBD]) + I6I31_02115 [opuC]/I6I31_03655 [opuC]/I6I31_06355 [opuC] (relation type not given)
- Bacitracin is linked to the complex of I6I31_02970 [braD] + I6I31_02965 [braE] (relation type not given)
- Colistin sulfate/Polymyxin B is linked to the complex of vraF + I6I31_06055 [vraG] (relation type not given)
- D-Methionine is linked to the complex of I6I31_06835 [metN] + I6I31_04955 [metI] + I6I31_06845 [metQ] (relation type not given)
- Aldotetraouronic acid is linked to I6I31_09200 [lplB] (relation type not given)
- Nickel(2+) is linked to I6I31_03840 [nikB] (relation type not given)
- Fe(III)dicitrate is linked to the complex of I6I31_00915 [fecB] + I6I31_00910 [fecC] + I6I31_00905 [fecD] (relation type not given)
- Zinc cation is linked to the complex of I6I31_09845 [znuC] + I6I31_09840 [znuB] + I6I31_03900 [znuA] (relation type not given)
- Biotin is linked to I6I31_01335 [bioY] (relation type not given)
- Biotin is linked to the complex of I6I31_03965 [ecfT]/I6I31_01030 [ecfT]/I6I31_07605 [ecfT] + I6I31_01040 [ecfA1] + I6I31_01335 [bioY] + I6I31_01035 [ecfA2] (relation type not given)

Genes:
- modA (I6I31_01320): molybdate ABC transporter substrate-binding protein [K02020]
- modB (I6I31_01315): molybdate ABC transporter permease subunit [K02018]
- I6I31_01310: ATP-binding cassette domain-containing protein [K02017; EC 7.3.2.5]
- I6I31_07735: spermidine/putrescine ABC transporter substrate-binding protein [K11069]
- I6I31_07730: ABC transporter permease [K11070]
- I6I31_07725: ABC transporter permease [K11071]
- I6I31_07720: ABC transporter ATP-binding protein [K11072; EC 7.6.2.11]
- I6I31_02115: osmoprotectant ABC transporter substrate-binding protein [K05845]
- I6I31_03655: osmoprotectant ABC transporter substrate-binding protein [K05845]
- I6I31_06355: ABC transporter permease/substrate-binding protein [K05845]
- I6I31_02110: ABC transporter permease [K05846]
- I6I31_02120: ABC transporter permease [K05846]
- I6I31_03650: ABC transporter permease [K05846]
- I6I31_03660: ABC transporter permease [K05846]
- I6I31_02125: ABC transporter ATP-binding protein [K05847; EC 7.6.2.9]
- I6I31_03665: betaine/proline/choline family ABC transporter ATP-binding protein [K05847; EC 7.6.2.9]
- I6I31_06350: ABC transporter ATP-binding protein [K05847; EC 7.6.2.9]
- I6I31_09200: sugar ABC transporter permease [K17319]
- rbsD (I6I31_02425): D-ribose pyranase [K06726; EC 5.4.99.62]
- I6I31_09025: PstS family phosphate ABC transporter substrate-binding protein [K02040]
- pstC (I6I31_09020): phosphate ABC transporter permease subunit PstC [K02037]
- pstA (I6I31_09015): phosphate ABC transporter permease PstA [K02038]
- I6I31_09010: phosphate ABC transporter ATP-binding protein [K02036; EC 7.3.2.1]
- I6I31_01990: transporter substrate-binding domain-containing protein [K02424]
- I6I31_01985: amino acid ABC transporter permease [K10009]
- I6I31_01980: amino acid ABC transporter ATP-binding protein [K10010; EC 7.4.2.1]
- I6I31_06845: MetQ/NlpA family ABC transporter substrate-binding protein [K02073]
- I6I31_04955: ABC transporter permease [K02072]
- I6I31_06835: methionine ABC transporter ATP-binding protein [K02071]
- I6I31_03840: ABC transporter permease [K15585]
- I6I31_00915: ABC transporter substrate-binding protein [K23181]
- I6I31_00905: iron chelate uptake ABC transporter family permease subunit [K23182]
- I6I31_00910: iron ABC transporter permease [K23183]
- I6I31_03900: zinc ABC transporter substrate-binding protein [K09815]
- I6I31_09840: metal ABC transporter permease [K09816]
- I6I31_09845: metal ABC transporter ATP-binding protein [K09817; EC 7.2.2.20]
- I6I31_01335: biotin transporter BioY [K03523]
- I6I31_03965: energy-coupling factor transporter transmembrane protein EcfT [K16785]
- I6I31_01030: energy-coupling factor transporter transmembrane protein EcfT [K16785]
- I6I31_07605: energy-coupling factor transporter transmembrane protein EcfT [K16785]
- I6I31_01040: energy-coupling factor transporter ATPase [K16786; EC 7.-.-.-]
- I6I31_01035: energy-coupling factor transporter ATPase [K16787; EC 7.-.-.-]
- I6I31_05975: ABC transporter permease [K09692]
- tagH (I6I31_05970): teichoic acids export ABC transporter ATP-binding subunit TagH [K09693; EC 7.5.2.4]
- I6I31_11330: ABC transporter ATP-binding protein [K09693; EC 7.5.2.4]
- I6I31_01735: ABC transporter permease [K09813]
- I6I31_01730: ABC transporter ATP-binding protein [K09814; EC 7.6.2.-]
- I6I31_04460: ABC transporter permease [K11632]
- I6I31_04465: ABC transporter ATP-binding protein [K11631]
- I6I31_02965: FtsX-like permease family protein [K19084]
- I6I31_02970: ABC transporter ATP-binding protein [K19083]
- I6I31_06055: FtsX-like permease family protein [K19080]
- vraF (I6I31_06050): ABC transporter ATP-binding protein VraF [K19079]
- I6I31_03955: ABC transporter ATP-binding protein [K14698; EC 7.-.-.-]
- I6I31_05995: ABC transporter ATP-binding protein [K18104; EC 7.6.2.2]

Name of this pathway: ABC transporters - Staphylococcus saccharolyticus
KEGG pathway ssac02010
Class: Environmental Information Processing > Membrane transport
